Pyridoxal phosphate biosynthesis in Candidatus Methylomirabilis oxyfera

Genome GCA_000091165.1 (Other_Bacteria); 2 of 8 orthologous groups present.

- pdxA, 4-hydroxy-L-threonine phosphate dehydrogenase PdxA (COG1995; EC 1.1.1.262): DAMO_2367 (CBE69415.1, 346 aa)
- pdxJ, Pyridoxine 5'-phosphate synthase PdxJ (COG0854; EC 2.6.99.2): DAMO_1558 (CBE68618.1, 242 aa)
Not found in this genome: PdxB (COG1052), dxs (COG1154), pdxK (COG2240), pdxH (COG0259), SNZ1 (COG0214), SNZ2 (COG0311)
